# Protein homeostasis > ubiquitin-proteasome system > ubiquitin-fold protein conjugation > ubiquitin conjugation (ubiquitylation) > ubiquitin-ligase E3 activities > RING-domain E3 ligase activities > E3 ubiquitin ligase (FLY)

Organism: Carpinus fangiana
Source: MapMan bin assignment (PLAZA 5.0)

Genes assigned to this bin (1):
- Cfa014637

Identifier: 19.2.2.1.4.3.8
Parent bin: Protein homeostasis > ubiquitin-proteasome system > ubiquitin-fold protein conjugation > ubiquitin conjugation (ubiquitylation) > ubiquitin-ligase E3 activities > RING-domain E3 ligase activities
